DTTP biosynthesis in Knoellia koreensis

Class: Pyrimidine metabolism. Proteins placed by automatic annotation (unreviewed entries).

Member: thymidylate synthase (EC 2.1.1.45). Genes: thyA (HJG52_08430, A0A849HHB4)
  dUMP + (6R)-5,10-methylene-5,6,7,8-tetrahydrofolate = 7,8-dihydrofolate + dTMP [RHEA:12104]
